A KEGG organism pathway
Organism: Gorilla gorilla gorilla (western lowland gorilla) (Eukaryotes > Animals > Mammals > Primates)
The steps and any description are KEGG's general ones. This genome's genes are matched to them by orthology.

[Interactions and regulation (reference wiring, genes placed by orthology)]
  CCL5 group (CCL5, CCL3, CCL8, CCL14, CCL16, CCL15, CCL23, CCL13, CCL7, 101139671 [CCL3], 129533794 [CCL3]) activates CCR1.
  CCL15 group (CCL5, CCL15, CCL23, CCL13, CCL7, CCL11, CCL24, CCL27, CCL28, 101132959 [CCL27]) activates CCR3.
  CCL20 activates CCR6.
  CCL1 activates CCR8.
  CXCL1 group (CXCL1, CXCL3, CXCL6, CXCL5, CXCL8, 101134092 [CXCL1_2_3]) activates CXCR1.
  CXCL12 activates CXCR4/ACKR3.
  IL10 activates the complex of IL10RB + IL10RA.
  TNF activates TNFRSF1A and TNFRSF1B.
  LTA activates TNFRSF1A, LTBR, TNFRSF1B and TNFRSF14.
  TNFSF14 activates LTBR and TNFRSF14.
  CCL17/CCL22/CCL5 activates CCR4.
  CXCL3 group (CXCL1, CXCL3, CXCL6, CXCL5, CXCL8, PPBP, 101134092 [CXCL1_2_3]) activates CXCR2.
  IL6 activates IL6R.
  CCL8 group (CCL8, CCL13, CCL7, CCL2, CCL27, 101132959 [CCL27]) activates CCR2.
  CCL25 activates CCR9/ACKR4.
  IL2 activates the complex of IL2RG + IL2RB + IL2RA and the complex of IL2RG + IL2RB.
  TNFSF10 activates TNFRSF10B/TNFRSF10A and TNFRSF10C group (TNFRSF10C, TNFRSF10D, 101143132 [TNFRSF10D], 115935615 [TNFRSF10D]).
  CCL3 group (CCL3, CCL5, CCL8, 101139671 [CCL3], 129533794 [CCL3], 101123729 [CCL4], 101140367 [CCL4], 129533812 [CCL4]) activates CCR5.
  CCL27/CCL28/101132959 [CCL27] activates CCR10.
  PF4V1 group (PF4V1, PF4, CXCL9, CXCL10, CXCL11, CXCL13) activates CXCR3.
  CXCL13 activates CXCR5.
  101143893 [XCL]/115931927 [XCL] activates XCR1.
  IL18/IL37 activates the complex of IL18RAP + IL18R1.
  CCL19/CCL21 activates ACKR4/CCR7.
  CX3CL1 activates CX3CR1.
  IL19/IL20/IL24 activates the complex of IL20RB + IL20RA.
  IL34 activates CSF1R.
  CSF1 activates CSF1R.
  IL20/IL24 activates the complex of IL20RB + IL22RA1.

[Genes]
  TNF (129534132): tumor necrosis factor [K03156]
  TNFRSF1A (101149216): tumor necrosis factor receptor superfamily member 1A [K03158]
  LTBR (101149920): tumor necrosis factor receptor superfamily member 3 isoform X1 [K03159]
  CXCR1 (101152473): C-X-C chemokine receptor type 1 [K04175]
  CCR1 (101150910): C-C chemokine receptor type 1 [K04176]
  CCR2 (101152844): C-C chemokine receptor type 2 [K04177]
  CCR3 (101151267): C-C chemokine receptor type 3 isoform X3 [K04178]
  CCR4 (101124679): C-C chemokine receptor type 4 [K04179]
  CCR5 (101153198): C-C chemokine receptor type 5 [K04180]
  CCR6 (101137728): C-C chemokine receptor type 6 [K04181]
  CCR7 (101152751): C-C chemokine receptor type 7 [K04182]
  CCR8 (101127090): C-C chemokine receptor type 8 isoform X1 [K04183]
  CCR9 (101145517): C-C chemokine receptor type 9 isoform X1 [K04184]
  CCR10 (101125806): C-C chemokine receptor type 10 [K04185]
  ACKR4 (101150674): atypical chemokine receptor 4 [K04186]
  CXCR3 (101141174): C-X-C chemokine receptor type 3 isoform X2 [K04188]
  CXCR4 (101137662): C-X-C chemokine receptor type 4 isoform X1 [K04189]
  CXCR5 (101128041): C-X-C chemokine receptor type 5 [K04190]
  CX3CR1 (101125281): CX3C chemokine receptor 1 isoform X2 [K04192]
  XCR1 (101148758): chemokine XC receptor 1 [K04193]
  ACKR3 (101126486): atypical chemokine receptor 3 [K04304]
  TNFSF10 (101130096): tumor necrosis factor ligand superfamily member 10 isoform X1 [K04721]
  TNFRSF10B (101141415): tumor necrosis factor receptor superfamily member 10B [K04722]
  TNFRSF10A (101146659): tumor necrosis factor receptor superfamily member 10A [K04722]
  CXCR2 (101151143): C-X-C chemokine receptor type 2 [K05050]
  IL6R (101130311): interleukin-6 receptor subunit alpha isoform X1 [K05055]
  IL6ST (101153224): interleukin-6 receptor subunit beta isoform X1 [K05060]
  IL2RA (101126210): interleukin-2 receptor subunit alpha isoform X1 [K05068]
  IL2RB (101139583): interleukin-2 receptor subunit beta [K05069]
  IL2RG (129529998): cytokine receptor common subunit gamma [K05070]
  CSF1R (101151662): macrophage colony-stimulating factor 1 receptor [K05090; EC 2.7.10.1]
  IL10RA (101153778): interleukin-10 receptor subunit alpha isoform X1 [K05134]
  IL10RB (101138228): interleukin-10 receptor subunit beta isoform X2 [K05135]
  IL20RA (101145811): interleukin-20 receptor subunit alpha isoform X1 [K05136]
  IL20RB (101140860): interleukin-20 receptor subunit beta [K05137]
  IL22RA1 (101129829): interleukin-22 receptor subunit alpha-1 [K05138]
  TNFRSF1B (101136411): tumor necrosis factor receptor superfamily member 1B [K05141]
  TNFRSF14 (101133688): tumor necrosis factor receptor superfamily member 14 isoform X1 [K05152]
  IL18R1 (101138655): interleukin-18 receptor 1 isoform X1 [K05173]
  IL18RAP (101139018): interleukin-18 receptor accessory protein isoform X1 [K05174]
  IL6 (101151687): interleukin-6 isoform X1 [K05405]
  PF4V1 (101131442): platelet factor 4 variant [K05407]
  PF4 (101132278): platelet factor 4 [K05407]
  101139671: uncharacterized protein LOC101139671 [K05408]
  CCL3 (101153934): C-C motif chemokine 3 [K05408]
  129533794: C-C motif chemokine 3-like 1 [K05408]
  CXCL9 (101146258): C-X-C motif chemokine 9 [K05416]
  IL2 (101132394): interleukin-2 [K05429]
  IL10 (101130439): interleukin-10 [K05443]
  IL19 (101130815): interleukin-19 isoform X2 [K05444]
  CSF1 (101131872): macrophage colony-stimulating factor 1 isoform X1 [K05453]
  LTA (101150218): lymphotoxin-alpha [K05468]
  TNFSF14 (101135183): tumor necrosis factor ligand superfamily member 14 [K05477]
  IL18 (101138403): interleukin-18 isoform X3 [K05482]
  IL37 (101130935): interleukin-37 isoform X1 [K05485]
  CXCL1 (101131798): growth-regulated alpha protein [K05505]
  CXCL3 (101133388): C-X-C motif chemokine 3 [K05505]
  101134092: C-X-C motif chemokine 2 [K05505]
  CXCL6 (101131085): C-X-C motif chemokine 6 [K05506]
  CXCL5 (101133017): C-X-C motif chemokine 5 [K05506]
  101143893: lymphotactin [K05507]
  115931927: lymphotactin [K05507]
  CX3CL1 (101137562): fractalkine [K05508]
  CCL7 (101135169): C-C motif chemokine 7 [K05509]
  CCL15 (101151296): C-C motif chemokine 15 [K05511]
  CCL23 (101152982): C-C motif chemokine 23 [K05511]
  CCL19 (101131144): C-C motif chemokine 19 [K05512]
  CCL28 (101139674): C-C motif chemokine 28 isoform X1 [K05513]
  CCL1 (101136979): C-C motif chemokine 1 [K05514]
  PPBP (101132641): platelet basic protein [K10029]
  CXCL8 (101130732): interleukin-8 [K10030]
  CXCL12 (101124266): stromal cell-derived factor 1 isoform X2 [K10031]
  CXCL13 (101125793): C-X-C motif chemokine 13 [K10032]
  CXCL14 (101133874): C-X-C motif chemokine 14 [K10033]
  CCL5 (101125807): C-C motif chemokine 5 isoform X1 [K12499]
  CXCL10 (101147442): C-X-C motif chemokine 10 [K12671]
  CXCL11 (101148155): C-X-C motif chemokine 11 isoform X2 [K12672]
  101123729: C-C motif chemokine 4 [K12964]
  101140367: uncharacterized protein LOC101140367 isoform X1 [K12964]
  129533812: C-C motif chemokine 4 [K12964]
  CCL25 (101127255): C-C motif chemokine 25 [K13072]
  CCL2 (101134802): C-C motif chemokine 2 [K14624]
  CCL20 (101135965): C-C motif chemokine 20 isoform X1 [K14625]
  CCL21 (101131506): C-C motif chemokine 21 [K16062]
  CCL13 (101136620): C-C motif chemokine 13 [K16595]
  CCL8 (101136244): C-C motif chemokine 8 [K16596]
  CCL11 (101135883): eotaxin [K16597]
  CCL27 (101130287): C-C motif chemokine 27 [K16598]
  101132959: uncharacterized protein LOC101132959 [K16598]
  CCL17 (101137209): C-C motif chemokine 17 isoform X1 [K21083]
  CCL14 (101151907): C-C motif chemokine 14 [K21092]
  CCL16 (101152257): C-C motif chemokine 16 [K21093]
  CCL18 (101153586): C-C motif chemokine 18 [K21094]
  CCL22 (101136833): C-C motif chemokine 22 [K21095]
  CCL24 (101136648): C-C motif chemokine 24 [K21097]
  IL34 (101135627): interleukin 34 [K22633]
  IL20 (101131402): interleukin-20 isoform X1 [K22667]
  IL24 (101132114): LOW QUALITY PROTEIN: interleukin-24 [K22668]
  TNFRSF10C (101141774): tumor necrosis factor receptor superfamily member 10C [K22701]
  101143132: tumor necrosis factor receptor superfamily member 10D [K22702]
  115935615: tumor necrosis factor receptor superfamily member 10D-like [K22702]
  TNFRSF10D (129524194): tumor necrosis factor receptor superfamily member 10D [K22702]

Name of this pathway: Viral protein interaction with cytokine and cytokine receptor - Gorilla gorilla gorilla (western lowland gorilla)
KEGG pathway ggo04061
Class: Environmental Information Processing > Signaling molecules and interaction
